Organism: Corallococcus carmarthensis. Proteins placed by automatic annotation (unreviewed entries).

Member: glutathione gamma-glutamate hydrolase (EC 3.4.19.13); gamma-glutamyltransferase (EC 2.3.2.2). Genes: ggt (D7X32_10635, A0A3A8KK74)
  glutathione + H2O = L-cysteinylglycine + L-glutamate [RHEA:28807]
  an S-substituted glutathione + H2O = an S-substituted L-cysteinylglycine + L-glutamate [RHEA:59468]
  an N-terminal (5-L-glutamyl)-[peptide] + an alpha-amino acid = 5-L-glutamyl amino acid + an N-terminal L-alpha-aminoacyl-[peptide] [RHEA:23904]

Pathway: glutathione metabolism (sulfur metabolism) in Corallococcus carmarthensis.
